Coenzyme metabolism > thiamine pyrophosphate biosynthesis > hydroxymethylpyrimidine diphosphate biosynthesis > thiamine monophosphate phosphatase (Th2)
Ananas comosus, MapMan bin assignment (PLAZA 5.0)

Identifier: 7.2.1.3
Parent bin: Coenzyme metabolism > thiamine pyrophosphate biosynthesis > hydroxymethylpyrimidine diphosphate biosynthesis

Genes assigned to this bin (3):
- Aco006921
- Aco010164
- Aco019507
